Organism: Microbacterium aurum. Proteins placed by automatic annotation (unreviewed entries).

Sub-pathway: (4-hydroxyphenyl)pyruvate from prephenate (NAD(+) route)
Step 1 of 1: prephenate dehydrogenase (EC 1.3.1.12). Genes: BOH66_11455 (A0A1P8U9J7)
  prephenate + NAD(+) = 3-(4-hydroxyphenyl)pyruvate + CO2 + NADH [RHEA:13869]

Pathway: L-tyrosine biosynthesis (amino-acid biosynthesis) in Microbacterium aurum.
